Lipoprotein biosynthesis (signal peptide cleavage) in Arthrobacter cupressi

Class: Protein modification. Proteins placed by automatic annotation (unreviewed entries).

Other members. Genes: lspA (SAMN05216555_11488, A0A1G8VN95)
